# O-Antigen nucleotide sugar biosynthesis - Saccharophagus degradans
KEGG pathway sde00541
Organism: Saccharophagus degradans (Prokaryotes > Bacteria > other Gammaproteobacteria > Saccharophagus)
The steps and any description are KEGG's general ones. This genome's genes are matched to them by orthology.
Class: Metabolism > Glycan biosynthesis and metabolism

The O-antigen is a repetitive glycan polymer with a repeat unit of two to six sugar residues, and comprises the outermost and immunogenic domain of the lipopolysaccharide (map00540). Most of the sugar residues are derived from nucleotide sugars and the genes for their biosynthesis seem to be well conserved among Gram-negative bacterial species. They include UDP-sugars synthesized from Glc-1P via UDP-Glc or from GlcNAc-1P via UDP-GlcNAc, GDP-sugars synthesized from Fru-6P via GDP-Man, and dTDP-sugars and CDP-sugars synthesized from Glc-1P via dTDP-Glc and CDP-Glc, respectively. CMP-sugars are also synthesized from UDP-GlcNAc. The O-antigen nucleotide sugar biosynthesis genes often form gene clusters with glycosyltransferase genes and other processing genes such as for translocation and polymerization.

GDP-L-Fuc biosynthesis, GDP-Man => GDP-L-Fuc (module M01016, complete in this genome)
Step 1: GDP-mannose => GDP-4-dehydro-6-deoxy-D-mannose. GDP-mannose <=> GDP-4-dehydro-6-deoxy-D-mannose + H2O (R00888, EC 4.2.1.47). Catalysed by GDPmannose 4,6-dehydratase: Sde_2117.
Step 2: GDP-4-dehydro-6-deoxy-D-mannose => GDP-L-fucose. GDP-L-fucose + NADP+ <=> GDP-4-dehydro-6-deoxy-D-mannose + NADPH + H+ (R05692, EC 1.1.1.271). Catalysed by GDP-L-fucose synthase: Sde_2116.

dTDP-L-Rha biosynthesis, Glc-1P => dTDP-L-Rha (module M00793, partly present)
Step 1: D-Glucose 1-phosphate => dTDP-glucose. dTTP + D-Glucose 1-phosphate <=> Diphosphate + dTDP-glucose (R02328, EC 2.7.7.24). Catalysed by glucose-1-phosphate thymidylyltransferase: Sde_2130.
Step 2: dTDP-glucose => dTDP-4-oxo-6-deoxy-D-glucose. dTDP-glucose <=> dTDP-4-oxo-6-deoxy-D-glucose + H2O (R06513, EC 4.2.1.46). Catalysed by dTDP-glucose 4,6-dehydratase: Sde_2131, Sde_2113.
Step 3: dTDP-4-oxo-6-deoxy-D-glucose => dTDP-4-dehydro-beta-L-rhamnose. Reaction R06514. No gene is listed for this step.
Step 4: dTDP-4-dehydro-beta-L-rhamnose => dTDP-L-rhamnose. dTDP-L-rhamnose + NADP+ <=> dTDP-4-dehydro-beta-L-rhamnose + NADPH + H+ (R02777, EC 1.1.1.133). Catalysed by dTDP-4-dehydrorhamnose reductase: Sde_0997.

UDP-ManNAc3NAcA biosynthesis, UDP-GlcNAc => UDP-ManNAc3NAcA (module M01035, partly present)
Step 1: UDP-N-acetyl-alpha-D-glucosamine => UDP-N-acetyl-2-amino-2-deoxy-D-glucuronate. UDP-N-acetyl-alpha-D-glucosamine + 2 NAD+ + H2O <=> UDP-N-acetyl-2-amino-2-deoxy-D-glucuronate + 2 NADH + 2 H+ (R00421, EC 1.1.1.136). Catalysed by UDP-N-acetyl-D-glucosamine/UDP-N-acetyl-D-galactosamine dehydrogenase: Sde_0619.
Step 2: UDP-N-acetyl-2-amino-2-deoxy-D-glucuronate => UDP-2-acetamido-2-deoxy-alpha-D-ribo-hex-3-uluronate. UDP-N-acetyl-2-amino-2-deoxy-D-glucuronate + NAD+ <=> UDP-2-acetamido-2-deoxy-alpha-D-ribo-hex-3-uluronate + NADH + H+ (R10140, EC 1.1.1.335). Catalysed by UDP-N-acetyl-2-amino-2-deoxyglucuronate dehydrogenase: Sde_0872.
Step 3: UDP-2-acetamido-2-deoxy-alpha-D-ribo-hex-3-uluronate => UDP-2-acetamido-3-amino-2,3-dideoxy-alpha-D-glucuronate. Reaction R10141. No gene is listed for this step.
Step 4: UDP-2-acetamido-3-amino-2,3-dideoxy-alpha-D-glucuronate => UDP-2,3-diacetamido-2,3-dideoxy-alpha-D-glucuronate. Acetyl-CoA + UDP-2-acetamido-3-amino-2,3-dideoxy-alpha-D-glucuronate <=> CoA + UDP-2,3-diacetamido-2,3-dideoxy-alpha-D-glucuronate (R10100, EC 2.3.1.201). Catalysed by UDP-2-acetamido-3-amino-2,3-dideoxy-glucuronate N-acetyltransferase: Sde_0871.
Step 5: UDP-2,3-diacetamido-2,3-dideoxy-alpha-D-glucuronate => UDP-2,3-diacetamido-2,3-dideoxy-alpha-D-mannuronate. Reaction R09600. No gene is listed for this step.

Further reactions
UDP-glucose => UDP-glucuronate. UDP-glucose + H2O + 2 NAD+ <=> UDP-glucuronate + 2 NADH + 2 H+ (R00286, EC 1.1.1.22). Catalysed by UDPglucose 6-dehydrogenase: Sde_2115.
UDP-N-acetyl-D-galactosamine => UDP-N-acetyl-D-galactosaminuronic acid. UDP-N-acetyl-D-galactosamine + 2 NAD+ + H2O <=> UDP-N-acetyl-D-galactosaminuronic acid + 2 NADH + 2 H+ (R06894, EC 1.1.1.-). Catalysed by UDP-N-acetyl-D-glucosamine/UDP-N-acetyl-D-galactosamine dehydrogenase: Sde_0619.
dTDP-4-oxo-6-deoxy-D-glucose => dTDP-4-amino-4,6-dideoxy-D-galactose. dTDP-4-amino-4,6-dideoxy-D-galactose + 2-Oxoglutarate <=> dTDP-4-oxo-6-deoxy-D-glucose + L-Glutamate (R04438, EC 2.6.1.59). Catalysed by dTDP-4-amino-4,6-dideoxygalactose transaminase: Sde_2128.
D-Mannose 1-phosphate <=> GDP-mannose. GTP + D-Mannose 1-phosphate <=> Diphosphate + GDP-mannose (R00885, EC 2.7.7.13). Catalysed by mannose-1-phosphate guanylyltransferase: Sde_2134.
D-Glucose 1-phosphate <=> UDP-glucose. UTP + D-Glucose 1-phosphate <=> Diphosphate + UDP-glucose (R00289, EC 2.7.7.9). Catalysed by UTP--glucose-1-phosphate uridylyltransferase: Sde_1000.
N-Acetyl-alpha-D-glucosamine 1-phosphate => UDP-N-acetyl-alpha-D-glucosamine. UTP + N-Acetyl-alpha-D-glucosamine 1-phosphate <=> Diphosphate + UDP-N-acetyl-alpha-D-glucosamine (R00416, EC 2.7.7.23). Catalysed by bifunctional UDP-N-acetylglucosamine pyrophosphorylase / glucosamine-1-phosphate N-acetyltransferase: Sde_3959.

Other genes on the map
Sde_0734: UDP-galactose 4-epimerase [K01784; EC 5.1.3.2]
Sde_0618: NAD-dependent epimerase/dehydratase [K08679; EC 5.1.3.6]
Sde_1001: phosphomannomutase [K01840; EC 5.4.2.8]

Compounds on the reference map, across all species
UDP-glucose; UDP-N-acetyl-alpha-D-glucosamine; UDP-alpha-D-galactose; D-Fructose 6-phosphate; GDP-mannose; D-Glucose 1-phosphate; CMP-N-acetylneuraminate; UDP-glucuronate; UDP-N-acetyl-D-galactosamine; N-Acetylneuraminate; D-Mannose 6-phosphate; GDP-L-fucose; CDP-glucose; UDP-D-galacturonate; D-Mannose 1-phosphate; N-Acetyl-D-mannosamine; dTDP-4-dehydro-beta-L-rhamnose; dTDP-glucose; UDP-N-acetyl-D-mannosamine; CDP-4-dehydro-6-deoxy-D-glucose; GDP-4-dehydro-6-deoxy-D-mannose; CDP-abequose; UDP-L-iduronate; GDP-6-deoxy-D-talose; GDP-6-deoxy-D-mannose; dTDP-6-deoxy-beta-L-talose; dTDP-L-rhamnose; CDP-3,6-dideoxy-D-glucose; CDP-3,6-dideoxy-D-mannose; UDP-alpha-D-galactofuranose; dTDP-4-amino-4,6-dideoxy-D-glucose; CDP-4-dehydro-3,6-dideoxy-D-glucose; dTDP-4-amino-4,6-dideoxy-D-galactose; N-Acetyl-alpha-D-glucosamine 1-phosphate; UDP-N-acetyl-2-amino-2-deoxy-D-glucuronate; UDP-2-acetamido-4-dehydro-2,6-dideoxyglucose; UDP-2-acetamido-4-amino-2,4,6-trideoxy-alpha-D-glucose; dTDP-4-acetamido-4,6-dideoxy-D-glucose; UDP-N-acetyl-D-mannosaminouronate; dTDP-D-fucose; dTDP-4-oxo-6-deoxy-D-glucose; dTDP-3-oxo-6-deoxy-D-glucose; dTDP-3-amino-3,6-dideoxy-D-glucose; UDP-N-acetyl-D-galactosaminuronic acid; CDP-4-dehydro-3,6-dideoxy-D-glucose epimer; CDP-ascarylose; UDP-2,3-diacetamido-2,3-dideoxy-alpha-D-glucuronate; UDP-2,3-diacetamido-2,3-dideoxy-alpha-D-mannuronate; UDP-2-acetamido-2,6-dideoxy-beta-L-arabino-hexos-4-ulose; dTDP-3-amino-3,6-dideoxy-alpha-D-galactopyranose; dTDP-3-dehydro-6-deoxy-alpha-D-galactopyranose; UDP-4-amino-4,6-dideoxy-N-acetyl-beta-L-altrosamine; UDP-2,4-bis(acetamido)-2,4,6-trideoxy-beta-L-altropyranose; 2,4-Bis(acetamido)-2,4,6-trideoxy-beta-L-altropyranose; Pseudaminic acid; CMP-pseudaminic acid; dTDP-3-acetamido-3,6-dideoxy-alpha-D-galactopyranose; UDP-2-acetamido-3-amino-2,3-dideoxy-alpha-D-glucuronate; UDP-2-acetamido-2-deoxy-alpha-D-ribo-hex-3-uluronate; dTDP-4-acetamido-4,6-dideoxy-alpha-D-galactose; GDP-4-dehydro-3,6-dideoxy-alpha-D-mannose; GDP-beta-L-colitose; GDP-4-amino-4,6-dideoxy-alpha-D-mannose; GDP-4-acetamido-4,6-dideoxy-alpha-D-mannose; dTDP-alpha-D-fucofuranose; UDP-2-acetamido-2,6-dideoxy-beta-L-talose; UDP-2-acetamido-2,6-dideoxy-beta-L-lyxo-4-hexulose; UDP-N-acetyl-beta-L-fucosamine; UDP-2-acetamido-2-deoxy-alpha-D-galacturonamide; UDP-2,3-dideoxy-2-acetamido-3-acetamidino-alpha-D-mannuronic acid; UDP-2-acetamido-4-(D-alanylamino)-2,4,6-trideoxy-alpha-D-glucopyranose; UDP-2-acetamido-4-(D-alanylamino)-2,4,6-trideoxy-alpha-D-mannopyranose; 2-Acetamido-4-(D-alanylamino)-2,4,6-trideoxy-D-mannopyranose; 5-N-Acetyl-7-N-(D-alanyl)-legionaminic acid; CMP-5-N-acetyl-7-N-(D-alanyl)-legionaminic acid; UDP-2,4-diacetamido-2,4,6-trideoxy-beta-L-idose; UDP-2,4-diacetamido-2,4,6-trideoxy-beta-L-gulose; 2,4-Diacetamido-2,4,6-trideoxy-beta-L-gulose; 5,7-Diacetamido-3,5,7,9-tetradeoxy-L-glycero-D-galacto-non-2-ulosonic acid; CMP-5,7-diacetamido-3,5,7,9-tetradeoxy-L-glycero-D-galacto-non-2-ulosonic acid; dTDP-3-acetamido-3,6-dideoxy-alpha-D-glucose; UDP-2-acetamido-2,6-dideoxy-beta-L-mannose; UDP-2-acetamido-2,6-dideoxy-beta-L-glucose; UDP-2-acetamido-2,6-dideoxy-alpha-D-galactose; UDP-2-acetamido-2,6-dideoxy-alpha-D-glucose; UDP-2,6-dideoxy-2-acetamidino-beta-L-galactose; UDP-4-amino-4,6-dideoxy-N-acetyl-beta-L-idosamine; GDP-N-formyl-alpha-D-perosamine; UDP-2-acetamido-4-amino-2,4,6-trideoxy-D-galactose; UDP-2-acetamido-2-deoxy-L-altruronic acid

Modules complete in this genome
CMP-KDO biosynthesis, ribulose-5P => CMP-KDO (M00063)
GDP-L-Fuc biosynthesis, GDP-Man => GDP-L-Fuc (M01016)

Related pathways
Amino sugar and nucleotide sugar metabolism
